# Ubiquinone and other terpenoid-quinone biosynthesis - Halomonas halophila
KEGG pathway hhao00130
Organism: Halomonas halophila (Prokaryotes > Bacteria > other Gammaproteobacteria > Halomonas)
Derived from the reference map by orthology, which does not show that the pathway is active here.
Class: Metabolism > Metabolism of cofactors and vitamins

[Ubiquinone biosynthesis, prokaryotes, chorismate (+ polyprenyl-PP) => ubiquinol (module M00117, complete in this genome)]
1) Chorismate <=> 4-Hydroxybenzoate. 4-Hydroxybenzoate + Pyruvate <=> Chorismate (R01302, EC 4.1.3.40). Catalysed by chorismate lyase: QWG60_16455.
2) 4-Hydroxybenzoate + all-trans-Polyprenyl diphosphate => 4-Hydroxy-3-polyprenylbenzoate. all-trans-Polyprenyl diphosphate + 4-Hydroxybenzoate <=> 4-Hydroxy-3-polyprenylbenzoate + Diphosphate (R05000, EC 2.5.1.39). Catalysed by 4-hydroxybenzoate polyprenyltransferase: ubiA (QWG60_16460).
3) 4-Hydroxy-3-polyprenylbenzoate => 2-Polyprenylphenol. 2-Polyprenylphenol + CO2 <=> 4-Hydroxy-3-polyprenylbenzoate (R04985, EC 4.1.1.98). Catalysed by 4-hydroxy-3-polyprenylbenzoate decarboxylase: ubiD (QWG60_14385); flavin prenyltransferase: QWG60_06865.
4) 2-Polyprenylphenol => 2-Polyprenyl-6-hydroxyphenol. 2-Polyprenylphenol + NADPH + H+ + Oxygen <=> 2-Polyprenyl-6-hydroxyphenol + NADP+ + H2O (R08768, EC 1.14.13.240). Catalysed by 2-polyprenylphenol 6-hydroxylase: QWG60_00170.
5) 2-Polyprenyl-6-hydroxyphenol => 2-Polyprenyl-6-methoxyphenol. 2-Polyprenyl-6-hydroxyphenol + S-Adenosyl-L-methionine <=> 2-Polyprenyl-6-methoxyphenol + S-Adenosyl-L-homocysteine (R08769, EC 2.1.1.222). Catalysed by 2-polyprenyl-6-hydroxyphenyl methylase / 3-demethylubiquinone-9 3-methyltransferase: ubiG (QWG60_08320).
6) 2-Polyprenyl-6-methoxyphenol => 2-Methoxy-6-all-trans-polyprenyl-1,4-benzoquinol. 2-Polyprenyl-6-methoxyphenol + Oxygen <=> 2-Methoxy-6-all-trans-polyprenyl-1,4-benzoquinol + H2O (R12658, EC 1.14.13.-). Catalysed by 2-octaprenyl-6-methoxyphenol hydroxylase: ubiH (QWG60_00165).
7) 2-Methoxy-6-all-trans-polyprenyl-1,4-benzoquinol => 5-Methoxy-2-methyl-3-(all-trans-polyprenyl)benzene-1,4-diol. S-Adenosyl-L-methionine + 2-Methoxy-6-all-trans-polyprenyl-1,4-benzoquinol <=> S-Adenosyl-L-homocysteine + 5-Methoxy-2-methyl-3-(all-trans-polyprenyl)benzene-1,4-diol (R09737, EC 2.1.1.201). Catalysed by demethylmenaquinone methyltransferase / 2-methoxy-6-polyprenyl-1,4-benzoquinol methylase: ubiE (QWG60_14310).
8) 5-Methoxy-2-methyl-3-(all-trans-polyprenyl)benzene-1,4-diol => 3-Demethylubiquinol. 5-Methoxy-2-methyl-3-(all-trans-polyprenyl)benzene-1,4-diol + Reduced acceptor + Oxygen <=> 3-Demethylubiquinol + Acceptor + H2O (R12067, EC 1.14.99.60). Catalysed by 3-demethoxyubiquinol 3-hydroxylase: coq7 (QWG60_13140).
9) 3-Demethylubiquinol => Ubiquinol. S-Adenosyl-L-methionine + 3-Demethylubiquinol <=> S-Adenosyl-L-homocysteine + Ubiquinol (R12657, EC 2.1.1.64). Catalysed by 2-polyprenyl-6-hydroxyphenyl methylase / 3-demethylubiquinone-9 3-methyltransferase: ubiG.

[Further reactions]
* Demethylmenaquinol => Menaquinol. Demethylmenaquinol + S-Adenosyl-L-methionine <=> Menaquinol + S-Adenosyl-L-homocysteine (R09736, EC 2.1.1.163). Catalysed by demethylmenaquinone methyltransferase / 2-methoxy-6-polyprenyl-1,4-benzoquinol methylase: ubiE.
* Phylloquinone => Phylloquinol. Phylloquinone + NADH + H+ <=> Phylloquinol + NAD+ (R03816, EC 1.6.5.2). Catalysed by NAD(P)H dehydrogenase (quinone): wrbA (QWG60_08535).
* Links 2-Polyprenyl-3-methyl-6-methoxy-1,4-benzoquinone and 2-Polyprenyl-3-methyl-5-hydroxy-6-methoxy-1,4-benzoquinone. 2-Polyprenyl-3-methyl-6-methoxy-1,4-benzoquinone + Reduced acceptor + Oxygen <=> 2-Polyprenyl-3-methyl-5-hydroxy-6-methoxy-1,4-benzoquinone + Acceptor + H2O (R08775, EC 1.14.13.-). Catalysed by 3-demethoxyubiquinol 3-hydroxylase: coq7.
* Menaquinone => Menaquinol. Menaquinone + H+ + NADH <=> Menaquinol + NAD+ (R02964, EC 1.6.5.2). Catalysed by NAD(P)H dehydrogenase (quinone): wrbA.
* 3-(4-Hydroxyphenyl)pyruvate => Homogentisate. 3-(4-Hydroxyphenyl)pyruvate + Oxygen <=> Homogentisate + CO2 (R02521, EC 1.13.11.27). Catalysed by 4-hydroxyphenylpyruvate dioxygenase: hppD (QWG60_07320).
* 2-Polyprenyl-6-methoxyphenol + Oxygen <=> 2-Polyprenyl-6-methoxy-1,4-benzoquinone + H2O (R08773, EC 1.14.13.-). Catalysed by 2-octaprenyl-6-methoxyphenol hydroxylase: ubiH.
* 2-Polyprenyl-6-methoxy-1,4-benzoquinone + S-Adenosyl-L-methionine <=> 2-Polyprenyl-3-methyl-6-methoxy-1,4-benzoquinone + S-Adenosyl-L-homocysteine (R08774). Catalysed by demethylmenaquinone methyltransferase / 2-methoxy-6-polyprenyl-1,4-benzoquinol methylase: ubiE.

[Modules complete in this genome]
* Ubiquinone biosynthesis, prokaryotes, chorismate (+ polyprenyl-PP) => ubiquinol (M00117)
